UMP biosynthesis via de novo pathway in Rubidibacter lacunae KORDI 51-2

Class: Pyrimidine metabolism. Proteins placed by automatic annotation (unreviewed entries).

Sub-pathway: (S)-dihydroorotate from bicarbonate
Step 1 of 3: carbamoyl-phosphate synthase (glutamine-hydrolyzing) (EC 6.3.5.5); glutaminase (EC 3.5.1.2). Genes: carA (KR51_00033890, U5DFS6)
  hydrogencarbonate + L-glutamine + 2 ATP + H2O = carbamoyl phosphate + L-glutamate + 2 ADP + phosphate + 2 H(+) [RHEA:18633]
  L-glutamine + H2O = L-glutamate + NH4(+) [RHEA:15889]
Step 1 of 3: carbamoyl-phosphate synthase (glutamine-hydrolyzing) (EC 6.3.5.5); carbamoyl-phosphate synthase (ammonia) (EC 6.3.4.16). Genes: carB (KR51_00000210, U5DQN6)
  hydrogencarbonate + L-glutamine + 2 ATP + H2O = carbamoyl phosphate + L-glutamate + 2 ADP + phosphate + 2 H(+) [RHEA:18633]
  hydrogencarbonate + NH4(+) + 2 ATP = carbamoyl phosphate + 2 ADP + phosphate + 2 H(+) [RHEA:18029]
Step 2 of 3: aspartate carbamoyltransferase (EC 2.1.3.2). Genes: pyrB (KR51_00021680, U5D9K9)
  carbamoyl phosphate + L-aspartate = N-carbamoyl-L-aspartate + phosphate + H(+) [RHEA:20013]
Step 3 of 3: dihydroorotase (EC 3.5.2.3). Genes: pyrC (KR51_00025070, U5D8K9)
  (S)-dihydroorotate + H2O = N-carbamoyl-L-aspartate + H(+) [RHEA:24296]

Sub-pathway: orotate from (S)-dihydroorotate (quinone route)
Step 1 of 1: dihydroorotate dehydrogenase (quinone) (EC 1.3.5.2). Genes: pyrD (KR51_00027320, U5DM03)
  (S)-dihydroorotate + a quinone = orotate + a quinol [RHEA:30187]

Sub-pathway: UMP from orotate
Step 1 of 2: orotate phosphoribosyltransferase (EC 2.4.2.10). Genes: pyrE (KR51_00018650, U5DL96)
  orotidine 5'-phosphate + diphosphate = orotate + 5-phospho-alpha-D-ribose 1-diphosphate [RHEA:10380]
Step 2 of 2: orotidine-5'-phosphate decarboxylase (EC 4.1.1.23). Genes: pyrF (KR51_00005520, U5DSP1)
  orotidine 5'-phosphate + H(+) = UMP + CO2 [RHEA:11596]
Step 2 of 2: orotidine-5'-phosphate decarboxylase (EC 4.1.1.23); orotate phosphoribosyltransferase (EC 2.4.2.10). Genes: pyrE (KR51_00023060, U5DKF0)
  orotidine 5'-phosphate + H(+) = UMP + CO2 [RHEA:11596]
  orotidine 5'-phosphate + diphosphate = orotate + 5-phospho-alpha-D-ribose 1-diphosphate [RHEA:10380]
